Organism: Zopfia rhizophila CBS 207.26. Proteins placed by automatic annotation (unreviewed entries).

Other members. Genes: K469DRAFT_607969 (A0A6A6D9G4), K469DRAFT_609849 (A0A6A6DBJ1), K469DRAFT_719855 (A0A6A6DEE0), K469DRAFT_181459 (A0A6A6DXP5)

Pathway: oxidative phosphorylation (energy metabolism) in Zopfia rhizophila CBS 207.26.
